Organism: secondary endosymbiont of Heteropsylla cubana. Proteins placed by automatic annotation (unreviewed entries).

Sub-pathway: acetyl-CoA from acetate
Step 1 of 2: acetate kinase (EC 2.7.2.1). Genes: ackA (A35E_00436, J3TZ43)
  acetate + ATP = acetyl phosphate + ADP [RHEA:11352]
Step 2 of 2: phosphate acetyltransferase (EC 2.3.1.8). Genes: A35E_00437 (J3VUC2)
  acetyl-CoA + phosphate = acetyl phosphate + CoA [RHEA:19521]

Pathway: acetyl-CoA biosynthesis (metabolic intermediate biosynthesis) in secondary endosymbiont of Heteropsylla cubana.
